Serotonin and melatonin biosynthesis in Homo sapiens
Subsystem of ecHepG2_batch (ecModels, ecHepG2), a genome-scale metabolic model of Homo sapiens. It holds 16 reactions and 12 genes.

1. (arm) (arm_HMR_4537)
   O2 + tetrahydrobiopterin + tryptophan => pmet_HMR_4537  (cytosol)
   Genes: TPH1 or TPH2

2. (No1) (HMR_4537No1)
   pmet_HMR_4537 [cytosol] + 4.1275e-05 prot_P17752 [extracellular] => 4alpha-hydroxytetrahydrobiopterin [cytosol] + 5-hydroxy-L-tryptophan [cytosol]
   Genes: TPH1

3. (No1) (HMR_4545No1)
   5-hydroxy-L-tryptophan [cytosol] + 0.00041459 prot_P20711 [extracellular] => CO2 [cytosol] + serotonin [cytosol]
   Genes: DDC

4. (arm) (arm_HMR_4558)
   H2O + O2 + serotonin => pmet_HMR_4558  (cytosol)
   Genes: MAOB or MAOA

5. (No1) (HMR_4558No1)
   1.4934e-05 prot_P27338 [extracellular] + pmet_HMR_4558 [cytosol] => 5-hydroxyindoleacetaldehyde [cytosol] + H2O2 [cytosol] + NH3 [cytosol]
   Genes: MAOB

6. (arm) (arm_HMR_4559)
   5-hydroxyindoleacetaldehyde + H2O + NAD+ => pmet_HMR_4559  (cytosol)
   Genes: ALDH3A2 or ALDH2 or ALDH1B1 or ALDH9A1 or ALDH7A1

7. (No1) (HMR_4559No1)
   7.9365e-05 prot_P51648 [extracellular] + pmet_HMR_4559 [cytosol] => 5-hydroxyindoleacetate [cytosol] + H+ [cytosol] + NADH [cytosol]
   Genes: ALDH3A2

8. (No2) (HMR_4559No2)
   7.9365e-05 prot_P05091 [extracellular] + pmet_HMR_4559 [cytosol] => 5-hydroxyindoleacetate [cytosol] + H+ [cytosol] + NADH [cytosol]
   Genes: ALDH2

9. (No3) (HMR_4559No3)
   7.9365e-05 prot_P30837 [extracellular] + pmet_HMR_4559 [cytosol] => 5-hydroxyindoleacetate [cytosol] + H+ [cytosol] + NADH [cytosol]
   Genes: ALDH1B1

10. (No4) (HMR_4559No4)
   7.9365e-05 prot_P49189 [extracellular] + pmet_HMR_4559 [cytosol] => 5-hydroxyindoleacetate [cytosol] + H+ [cytosol] + NADH [cytosol]
   Genes: ALDH9A1

11. (No5) (HMR_4559No5)
   7.9365e-05 prot_P49419 [extracellular] + pmet_HMR_4559 [cytosol] => 5-hydroxyindoleacetate [cytosol] + H+ [cytosol] + NADH [cytosol]
   Genes: ALDH7A1

12. (No1) (HMR_4560No1)
   5-hydroxyindoleacetaldehyde [cytosol] + H2O [cytosol] + O2 [cytosol] + 9.2593e-06 prot_Q06278 [extracellular] => 5-hydroxyindoleacetate [cytosol] + H2O2 [cytosol]
   Genes: AOX1

13. (No2) (HMR_4558No2)
   1.4934e-05 prot_P21397 [extracellular] + pmet_HMR_4558 [cytosol] => 5-hydroxyindoleacetaldehyde [cytosol] + H2O2 [cytosol] + NH3 [cytosol]
   Genes: MAOA

14. (No2) (HMR_4537No2)
   pmet_HMR_4537 [cytosol] + 4.1275e-05 prot_Q8IWU9 [extracellular] => 4alpha-hydroxytetrahydrobiopterin [cytosol] + 5-hydroxy-L-tryptophan [cytosol]
   Genes: TPH2

15. (No1) (HMR_4548No1)
   6-hydroxymelatonin [cytosol] + H+ [cytosol] + 2.2694e-06 prot_P04798 [extracellular] => hydroxide [cytosol] + melatonin [cytosol]
   Genes: CYP1A1

16. (reversible) (No1) (HMR_4548_REVNo1)
   hydroxide [cytosol] + melatonin [cytosol] + 2.2694e-06 prot_P04798 [extracellular] => 6-hydroxymelatonin [cytosol] + H+ [cytosol]
   Genes: CYP1A1

Genes: TPH1, TPH2, DDC, CYP1A1, MAOB, MAOA, ALDH3A2, ALDH2, ALDH1B1, ALDH9A1, ALDH7A1, AOX1